Organism: Phasianus colchicus. Proteins placed by automatic annotation (unreviewed entries).

Sub-pathway: phosphatidylethanolamine from CDP-diacylglycerol
Step 2 of 2: phosphatidylserine decarboxylase (EC 4.1.1.65). Genes: PISD (A0A669PGN4)
  a 1,2-diacyl-sn-glycero-3-phospho-L-serine + H(+) = a 1,2-diacyl-sn-glycero-3-phosphoethanolamine + CO2 [RHEA:20828]

Not placed at a step:
Other members. Genes: SIRT7 (A0A669PV27)

Pathway: phosphatidylethanolamine biosynthesis (phospholipid metabolism) in Phasianus colchicus.
